# Teichoic acid biosynthesis - Chitiniphilus purpureus
KEGG pathway chic00552
Organism: Chitiniphilus purpureus (Prokaryotes > Bacteria > Betaproteobacteria > Chitiniphilus)
Genes are placed on KEGG's reference pathway by orthology. The organism may not use every step.
Only part of this genome's gene assignments is listed here.
Class: Metabolism > Glycan biosynthesis and metabolism

Reactions
  UDP-N-acetyl-alpha-D-glucosamine => UDP-2-acetamido-4-dehydro-2,6-dideoxyglucose. UDP-N-acetyl-alpha-D-glucosamine <=> UDP-2-acetamido-4-dehydro-2,6-dideoxyglucose + H2O (R10266, EC 4.2.1.135). Catalysed by UDP-N-acetylglucosamine 4,6-dehydratase: N8I74_14250.
